Organism: Micromonas commoda
Source: MapMan bin assignment (PLAZA 5.0)

Genes assigned to this bin (1):
- MCO07G256

MapMan bin: Protein modification > phosphorylation > CAMK protein kinase superfamily > SNF1-related protein kinase (SnRK2)
Identifier: 18.4.5.2
Parent bin: Protein modification > phosphorylation > CAMK protein kinase superfamily
